Organism: Aspergillus glaucus CBS 516.65. Proteins placed by automatic annotation (unreviewed entries).

Sub-pathway: dUMP from dCTP (dUTP route)
Step 2 of 2: dUTP diphosphatase (EC 3.6.1.23). Genes: ASPGLDRAFT_56258 (A0A1L9VS14)
  dUTP + H2O = dUMP + diphosphate + H(+) [RHEA:10248]

Pathway: dUMP biosynthesis (pyrimidine metabolism) in Aspergillus glaucus CBS 516.65.
